EMBL GEMs Albimonas pacifica CGMCC 1 11030: Cofactor and Prosthetic Group Biosynthesis
Organism: Albimonas pacifica CGMCC 1 11030
130 reactions and 117 genes.
The model file names no subsystems; reactions are grouped by the subsystem or pathway that their identifiers have in BiGG, VMH, KEGG or MetaCyc, so a group may be only a fragment of its pathway.

reaction | equation | compartment | EC | gene rule | PMID
4-aminobenzoate synthase | 4-amino-4-deoxychorismate -> 4-Aminobenzoate + H+ + Pyruvate | cytosol | 4.1.3.38 | WP_092860047.1 | -
Dihydropteroate synthase | 4-Aminobenzoate + 6-hydroxymethyl-dihydropterin pyrophosphate -> Dihydropteroate + Diphosphate | cytosol | 2.5.1.15 | - | -
Dihydrofolate synthase | ATP + Dihydropteroate + L-Glutamate -> ADP + 7,8-Dihydrofolate + H+ + Phosphate | cytosol | 6.3.2.17 | WP_092861530.1 | -
Dihydrofolate reductase | 7,8-Dihydrofolate + H+ + Nicotinamide adenine dinucleotide phosphate - reduced <-> Nicotinamide adenine dinucleotide phosphate + 5,6,7,8-Tetrahydrofolate | cytosol | 1.5.1.3 | - | -
1-deoxy-D-xylulose 5-phosphate synthase | Glyceraldehyde 3-phosphate + H+ + Pyruvate -> CO2 + 1-deoxy-D-xylulose 5-phosphate | cytosol | 2.2.1.7 | WP_092857905.1 or WP_092861099.1 | -
1-deoxy-D-xylulose reductoisomerase | 1-deoxy-D-xylulose 5-phosphate + H+ + Nicotinamide adenine dinucleotide phosphate - reduced -> 2-C-methyl-D-erythritol 4-phosphate + Nicotinamide adenine dinucleotide phosphate | cytosol | 1.1.1.267 | WP_092862891.1 | -
2-C-methyl-D-erythritol 4-phosphate cytidylyltransferase | 2-C-methyl-D-erythritol 4-phosphate + CTP + H+ -> 4-(cytidine 5'-diphospho)-2-C-methyl-D-erythritol + Diphosphate | cytosol | 2.7.7.60 | - | -
4-(cytidine 5'-diphospho)-2-C-methyl-D-erythritol kinase | 4-(cytidine 5'-diphospho)-2-C-methyl-D-erythritol + ATP -> 2-phospho-4-(cytidine 5'-diphospho)-2-C-methyl-D-erythritol + ADP + H+ | cytosol | 2.7.1.148 | WP_092859076.1 | -
2-C-methyl-D-erythritol 2,4-cyclodiphosphate synthase | 2-phospho-4-(cytidine 5'-diphospho)-2-C-methyl-D-erythritol -> 2-C-methyl-D-erythritol 2,4-cyclodiphosphate + CMP | cytosol | 4.6.1.12 | WP_092862279.1 | -
2C-methyl-D-erythritol 2,4 cyclodiphosphate dehydratase | 2-C-methyl-D-erythritol 2,4-cyclodiphosphate + Nicotinamide adenine dinucleotide - reduced -> 1-hydroxy-2-methyl-2-(E)-butenyl 4-diphosphate + H2O + Nicotinamide adenine dinucleotide | cytosol | - | WP_092865224.1 | -
1-hydroxy-2-methyl-2-(E)-butenyl 4-diphosphate reductase (dmpp) | H+ + 1-hydroxy-2-methyl-2-(E)-butenyl 4-diphosphate + Nicotinamide adenine dinucleotide - reduced -> Dimethylallyl diphosphate + H2O + Nicotinamide adenine dinucleotide | cytosol | 1.17.1.2 | WP_092859819.1 or WP_092863972.1 | -
Dimethylallyltranstransferase | Dimethylallyl diphosphate + Isopentenyl diphosphate -> Geranyl diphosphate + Diphosphate | cytosol | 2.5.1.1 | WP_092857879.1 or WP_092858802.1 or WP_092861095.1 | -
Geranyltranstransferase | Geranyl diphosphate + Isopentenyl diphosphate -> Farnesyl diphosphate + Diphosphate | cytosol | 2.5.1.10 | WP_092857879.1 or WP_092857952.1 or WP_092858802.1 or WP_092861095.1 | -
Heme O synthase | Farnesyl diphosphate + H2O + Protoheme -> Heme O + Diphosphate | cytosol | 2.5.1.- | WP_092863639.1 | -
Octaprenyl pyrophosphate synthase | Farnesyl diphosphate + 5 Isopentenyl diphosphate -> All-trans-Octaprenyl diphosphate + 5 Diphosphate | cytosol | 2.5.1.90 | WP_092858802.1 | -
1,4-dihydroxy-2-naphthoate octaprenyltransferase | 1,4-Dihydroxy-2-naphthoate + All-trans-Octaprenyl diphosphate -> 2-Demethylmenaquinone 8 + CO2 + H+ + Diphosphate | cytosol | - | - | -
S-adenosylmethione:2-demethylmenaquinone methyltransferase | 2-Demethylmenaquinone 8 + S-Adenosyl-L-methionine -> S-Adenosyl-L-homocysteine + H+ + Menaquinone 8 | cytosol | - | WP_092859518.1 | -
Hydroxybenzoate octaprenyltransferase | 4-Hydroxybenzoate + All-trans-Octaprenyl diphosphate -> 3-Octaprenyl-4-hydroxybenzoate + Diphosphate | cytosol | 2.5.1.39 | WP_092863610.1 | -
Octaprenyl-hydroxybenzoate decarboxylase | 3-Octaprenyl-4-hydroxybenzoate + H+ -> 2-Octaprenylphenol + CO2 | cytosol | 4.1.1.98 | - | -
2-Octaprenylphenol hydroxylase | 2-Octaprenylphenol + 0.5 O2 -> 2-Octaprenyl-6-hydroxyphenol | cytosol | - | WP_092859517.1 | -
Undecaprenyl diphosphate synthase | Farnesyl diphosphate + 8 Isopentenyl diphosphate -> 8 Diphosphate + Undecaprenyl diphosphate | cytosol | 2.5.1, 2.5.1.31, 2.5.1. | WP_092862885.1 | -
Isopentenyl-diphosphate D-isomerase | Isopentenyl diphosphate <-> Dimethylallyl diphosphate | cytosol | 5.3.3.2 | WP_092857944.1 | -
1-hydroxy-2-methyl-2-(E)-butenyl 4-diphosphate reductase (ipdp) | H+ + 1-hydroxy-2-methyl-2-(E)-butenyl 4-diphosphate + Nicotinamide adenine dinucleotide - reduced -> H2O + Isopentenyl diphosphate + Nicotinamide adenine dinucleotide | cytosol | 1.17.1.2 | WP_092859819.1 or WP_092863972.1 | -
Pyridoxine 5'-phosphate synthase | 1-deoxy-D-xylulose 5-phosphate + Nicotinamide adenine dinucleotide + O-Phospho-4-hydroxy-L-threonine -> CO2 + H+ + 2 H2O + Nicotinamide adenine dinucleotide - reduced + Pyridoxine 5'-phosphate + Phosphate | cytosol | - | WP_092862419.1 and WP_092862505.1 | -
Pyridoxine 5'-phosphate oxidase | O2 + Pyridoxine 5'-phosphate -> Hydrogen peroxide + Pyridoxal 5'-phosphate | cytosol | 1.4.3.5 | WP_092859314.1 | -
D-alanine transaminase | D-Alanine + Pyridoxal 5'-phosphate -> Pyridoxamine 5'-phosphate + Pyruvate | cytosol | - | WP_092860664.1 | -
Hypothetical enyme | H2O + Pyridoxamine 5'-phosphate -> Phosphate + Pyridoxamine | cytosol | 3.1.3.74 | - | -
Pyridoxamine kinase | ATP + Pyridoxamine -> ADP + H+ + Pyridoxamine 5'-phosphate | cytosol | 2.7.1.35 | WP_092865659.1 | -
Pyridoxamine 5'-phosphate oxidase | H2O + O2 + Pyridoxamine 5'-phosphate -> Hydrogen peroxide + Ammonium + Pyridoxal 5'-phosphate | cytosol | 1.4.3.5 | WP_092859314.1 | -
Alanine transaminase | L-Alanine + Pyridoxal 5'-phosphate -> Pyridoxamine 5'-phosphate + Pyruvate | cytosol | - | WP_092860664.1 | -
Pyridoxal 5-phosphate phosphatase | H2O + Pyridoxal 5'-phosphate -> Phosphate + Pyridoxal | cytosol | 3.1.3.74 | WP_092865659.1 | -
Pyridoxal kinase | ATP + Pyridoxal -> ADP + H+ + Pyridoxal 5'-phosphate | cytosol | 2.7.1.35 | WP_092865659.1 | -
Pyridoxine 5-phosphate phosphatase | H2O + Pyridoxine 5'-phosphate -> Phosphate + Pyridoxine | cytosol | 3.1.3.74 | WP_092865659.1 | -
Pyridoxine kinase | ATP + Pyridoxine -> ADP + H+ + Pyridoxine 5'-phosphate | cytosol | 2.7.1.35 | WP_092865659.1 | -
S-adenosylmethione:2-demthylmenaquinole methyltransferase (menaquinone 8) | 2-Demethylmenaquinol 8 + S-Adenosyl-L-methionine -> S-Adenosyl-L-homocysteine + H+ + Menaquinol 8 | cytosol | 2.1.1.163 | WP_092859518.1 | -
L-aspartate oxidase | L-Aspartate + Fumarate -> H+ + Iminoaspartate + Succinate | cytosol | 1.5.99 | WP_092857747.1 | -
Quinolinate synthase | Dihydroxyacetone phosphate + Iminoaspartate -> 2 H2O + Phosphate + Quinolinate | cytosol | 2.5.1.72 | WP_092857749.1 | -
Nicotinate-nucleotide diphosphorylase (carboxylating) | 2 H+ + 5-Phospho-alpha-D-ribose 1-diphosphate + Quinolinate -> CO2 + Nicotinate D-ribonucleotide + Diphosphate | cytosol | 2.4.2.19 | WP_092857745.1 | -
Biotin synthase | Dethiobiotin + 2 Sulfur <-> Biotin + Hydrogen sulfide | cytosol | 2.8.1.6 | - | -
Cyclic pyranopterin monophosphate synthase | GTP + H2O -> Cyclic pyranopterin monophosphate + Diphosphate | cytosol | 4.1.99.18 | WP_092859130.1 and WP_092861252.1 | -
Molybdopterin synthase | Cyclic pyranopterin monophosphate + Cu2+ + 2 MoaD Protein with thiocarboxylate -> 5 H+ + 2 MoaD Protein with carboxylate + Molybdopterin | cytosol | - | WP_092859620.1 and WP_092859621.1 | -
Molybdopterin synthase sulfurylase | ATP + H+ + MoaD Protein with carboxylate -> MoaD Protein with bound AMP + Diphosphate | cytosol | - | WP_092858767.1 or WP_092859426.1 or WP_092866378.1 | -
MoaD sulfuration (nadh, assumed) | IscS with bound sulfur + MoaD Protein with bound AMP + Nicotinamide adenine dinucleotide - reduced -> AMP + IscS sulfur acceptor protein + MoaD Protein with thiocarboxylate + Nicotinamide adenine dinucleotide | cytosol | - | - | -
ISC Cysteine desulfuration | L-Cysteine + IscS sulfur acceptor protein -> L-Alanine + IscS with bound sulfur | cytosol | - | WP_092858459.1 | -
Molybdopterin adenylyltransferase | ATP + H+ + Molybdopterin -> Adenylated molybdopterin + Diphosphate | cytosol | 2.7.7.75 | WP_092865206.1 | -
Bis-molybdenum cofactor synthase | Molybdenum cofactor + Adenylated molybdopterin -> AMP + Bis-molybdenum cofactor + Cu2+ | cytosol | - | WP_092859129.1 | -
Bis-molybdopterin guanine dinucleotide synthase (single GDP) | Bis-molybdenum cofactor + GTP + H+ -> Bis-molybdopterin mono-guanine dinucleotide + Diphosphate | cytosol | - | WP_092859335.1 | -
Bis-molybdopterin guanine dinucleotide synthase | Bis-molybdopterin mono-guanine dinucleotide + GTP + H+ -> Bis-molybdopterin guanine dinucleotide + Diphosphate | cytosol | - | WP_092859335.1 | -
Molybdenum cofactor synthase | 2 H+ + Molybdate + Adenylated molybdopterin -> AMP + Cu2+ + H2O + Molybdenum cofactor | cytosol | - | WP_092859129.1 | -
3,4-Dihydroxy-2-butanone-4-phosphate synthase | D-Ribulose 5-phosphate -> 3,4-dihydroxy-2-butanone 4-phosphate + Formate + H+ | cytosol | 4.1.99.12 | WP_092859681.1 or WP_092865648.1 | -
Riboflavin synthase | 4-(1-D-Ribitylamino)-5-aminouracil + 3,4-dihydroxy-2-butanone 4-phosphate -> 6,7-Dimethyl-8-(1-D-ribityl)lumazine + 2 H2O + Phosphate | cytosol | 2.5.1.78 | WP_092865645.1 or (WP_092865645.1 and WP_092865653.1) | -
Riboflavin synthase | 2 6,7-Dimethyl-8-(1-D-ribityl)lumazine -> 4-(1-D-Ribitylamino)-5-aminouracil + Riboflavin | cytosol | 2.5.1.9 | WP_092865645.1 or WP_092865653.1 or (WP_092865645.1 and WP_092865653.1) | -
Riboflavin kinase | ATP + Riboflavin -> ADP + FMN + H+ | cytosol | 2.7.1.26 | WP_092860752.1 or WP_092862346.1 | -
FMN adenylyltransferase | ATP + FMN + H+ -> Flavin adenine dinucleotide oxidized + Diphosphate | cytosol | 2.7.7.2 | WP_092862346.1 | -
FMN reductase | FMN + H+ + Nicotinamide adenine dinucleotide - reduced -> Reduced FMN + Nicotinamide adenine dinucleotide | cytosol | 1.5.1.42 | WP_092860095.1 or WP_092860102.1 | -
FMN reductase | FMN + H+ + Nicotinamide adenine dinucleotide phosphate - reduced -> Reduced FMN + Nicotinamide adenine dinucleotide phosphate | cytosol | 1.5.1.39 | WP_092860102.1 | -
1,4-dihydroxy-2-napthoyl-CoA synthase | H+ + O-Succinylbenzoyl-CoA -> 1,4-dihydroxy-2-napthoyl-CoA + H2O | cytosol | - | WP_092859160.1 | -
1,4-dihydroxy-2-napthoyl-CoA thioesterase | 1,4-dihydroxy-2-napthoyl-CoA + H2O -> Coenzyme A + 1,4-Dihydroxy-2-naphthoate + H+ | cytosol | - | WP_092858955.1 | -
Erythrose 4-phosphate dehydrogenase | D-Erythrose 4-phosphate + H2O + Nicotinamide adenine dinucleotide <-> 4-Phospho-D-erythronate + 2 H+ + Nicotinamide adenine dinucleotide - reduced | cytosol | 1.2.1.72 | WP_092864657.1 | -
Erythronate 4-phosphate (4per) dehydrogenase | 4-Phospho-D-erythronate + Nicotinamide adenine dinucleotide <-> H+ + Nicotinamide adenine dinucleotide - reduced + 2-Oxo-3-hydroxy-4-phosphobutanoate | cytosol | 1.1.1.290 | WP_092864324.1 | -
O-Phospho-4-hydroxy-L-threonine:2-oxoglutarate aminotransferase | L-Glutamate + 2-Oxo-3-hydroxy-4-phosphobutanoate <-> 2-Oxoglutarate + O-Phospho-4-hydroxy-L-threonine | cytosol | 2.6.1.52 | - | -
4-Hydroxy-L-threonine synthase | H2O + O-Phospho-4-hydroxy-L-threonine -> 4-Hydroxy-L-threonine + Phosphate | cytosol | 4.2.3.1 | WP_092859653.1 | -
FAD reductase | Flavin adenine dinucleotide oxidized + H+ + Nicotinamide adenine dinucleotide - reduced -> Flavin adenine dinucleotide reduced + Nicotinamide adenine dinucleotide | cytosol | 1.5.1.45 | WP_092860023.1 | -
GDP diphosphokinase | ATP + GDP -> AMP + H+ + Guanosine 3',5'-bis(diphosphate) | cytosol | 2.7.6.5 | WP_092862415.1 | -
Guanosine-3',5'-bis(diphosphate) 3'-diphosphatase | H2O + Guanosine 3',5'-bis(diphosphate) -> GDP + Diphosphate | cytosol | 3.1.7.2 | WP_092860074.1 or WP_092862415.1 | -
Gamma-glutamylcysteine synthetase | ATP + L-Cysteine + L-Glutamate -> ADP + Gamma-L-Glutamyl-L-cysteine + H+ + Phosphate | cytosol | 6.3.2.2 | WP_092864562.1 | -
Glutathione synthetase | ATP + Gamma-L-Glutamyl-L-cysteine + Glycine -> ADP + Reduced glutathione + H+ + Phosphate | cytosol | 6.3.2.3 | WP_092859575.1 | -
Formaldehyde glutathione ligase (spontaneous) | Formaldehyde + Reduced glutathione <-> Hydroxymethylglutathione | cytosol | 4.4.1.22 | none (spontaneous) | -
Formaldehyde dehydrogenase | Hydroxymethylglutathione + Nicotinamide adenine dinucleotide <-> S-Formylglutathione + H+ + Nicotinamide adenine dinucleotide - reduced | cytosol | 1.1.1, 1.1.1.284 | WP_092857359.1 | -
S-Formylglutathione hydralase | S-Formylglutathione + H2O -> Formate + Reduced glutathione + H+ | cytosol | 3.1.2.12 | - | -
Glutathione oxidoreductase | Oxidized glutathione + H+ + Nicotinamide adenine dinucleotide phosphate - reduced <-> 2 Reduced glutathione + Nicotinamide adenine dinucleotide phosphate | cytosol | 1.8.1.7 | WP_092860033.1 | -
Glutathione hydralase (periplasmic) | Reduced glutathione + H2O -> Cys-Gly + L-Glutamate | periplasm | 3.4.19, 3.4.19.13 | WP_092864562.1 | -
GTP cyclohydrolase I | GTP + H2O -> 2-Amino-4-hydroxy-6-(erythro-1,2,3-trihydroxypropyl)dihydropteridine triphosphate + Formate + H+ | cytosol | 3.5.4.16 | WP_092859397.1 or WP_092864468.1 | -
Dihydroneopterin triphosphate pyrophosphatase | 2-Amino-4-hydroxy-6-(erythro-1,2,3-trihydroxypropyl)dihydropteridine triphosphate + H2O -> Dihydroneopterin monophosphate + H+ + Diphosphate | cytosol | 3.6.1.67 | WP_092859842.1 or WP_092859936.1 or WP_092863399.1 | -
Dihydroneopterin monophosphate dephosphorylase | Dihydroneopterin monophosphate + H2O -> Dihydroneopterin + Phosphate | cytosol | 3.6.1.- | WP_092859842.1 or WP_092859936.1 or WP_092863399.1 | -
Dihydroneopterin aldolase reversible | Dihydroneopterin <-> 6-hydroxymethyl dihydropterin + Glycolaldehyde | cytosol | 4.1.2.25 | WP_092859545.1 | -
6-hydroxymethyl-dihydropterin pyrophosphokinase | 6-hydroxymethyl dihydropterin + ATP -> 6-hydroxymethyl-dihydropterin pyrophosphate + AMP + H+ | cytosol | 2.7.6.3 | - | -
GTP cyclohydrolase II (25drapp) | GTP + 3 H2O -> 2,5-Diamino-6-(ribosylamino)-4-(3H)-pyrimidinone 5'-phosphate + Formate + 2 H+ + Diphosphate | cytosol | 3.5.4.25 | WP_092859681.1 or WP_092865648.1 | -
Diaminohydroxyphosphoribosylaminopryrimidine deaminase (25drapp) | 2,5-Diamino-6-(ribosylamino)-4-(3H)-pyrimidinone 5'-phosphate + H+ + H2O -> 5-Amino-6-(5'-phosphoribosylamino)uracil + Ammonium | cytosol | 3.5.4.26 | WP_092860660.1 | -
5-amino-6-(5-phosphoribosylamino)uracil reductase | 5-Amino-6-(5'-phosphoribosylamino)uracil + H+ + Nicotinamide adenine dinucleotide phosphate - reduced -> 5-Amino-6-(5'-phosphoribitylamino)uracil + Nicotinamide adenine dinucleotide phosphate | cytosol | 1.1.1.193 | WP_092860660.1 | -
Pyrimidine phosphatase | 5-Amino-6-(5'-phosphoribitylamino)uracil + H2O -> 4-(1-D-Ribitylamino)-5-aminouracil + Phosphate | cytosol | 3.1.3.- | - | -
GTP diphosphokinase | ATP + GTP -> AMP + Guanosine 3'-diphosphate 5'-triphosphate + H+ | cytosol | 2.7.6.5 | WP_092862415.1 | -
Guanosine 3'-diphosphate 5'-triphosphate 3'-diphosphatase | Guanosine 3'-diphosphate 5'-triphosphate + H2O -> GTP + Diphosphate | cytosol | 3.1.7.2 | WP_092860074.1 or WP_092862415.1 | -
Hydroxyethylthiazole kinase | 4-Methyl-5-(2-hydroxyethyl)-thiazole + ATP -> 4-Methyl-5-(2-phosphoethyl)-thiazole + ADP + H+ | cytosol | 2.7.1.50 | WP_092860023.1 | -
Thiamine-phosphate diphosphorylase | 2-Methyl-4-amino-5-hydroxymethylpyrimidine diphosphate + 4-Methyl-5-(2-phosphoethyl)-thiazole + H+ -> Diphosphate + Thiamin monophosphate | cytosol | 2.5.1.3 | WP_092857757.1 or WP_092860022.1 | -
Thiamine-phosphate kinase | ATP + Thiamin monophosphate -> ADP + Thiamine diphosphate | cytosol | 2.7.4.16 | WP_092861444.1 | -
Hydroxymethylpyrimidine kinase (ATP) | 4-Amino-5-hydroxymethyl-2-methylpyrimidine + ATP -> 4-Amino-2-methyl-5-phosphomethylpyrimidine + ADP + H+ | cytosol | 2.7.1.49 | WP_092860021.1 | -
Phosphomethylpyrimidine kinase | 4-Amino-2-methyl-5-phosphomethylpyrimidine + ATP -> 2-Methyl-4-amino-5-hydroxymethylpyrimidine diphosphate + ADP | cytosol | 2.7.4.7 | WP_092860021.1 | -
Lipoyl(octanoyl) transferase | H+ + Octanoyl-ACP (n-C8:0ACP) -> Acyl carrier protein + Octanoate (protein bound) | cytosol | - | WP_092864278.1 | -
Lipoate synthase | [4Fe-4S] iron-sulfur cluster + 2 S-Adenosyl-L-methionine + H+ + Nicotinamide adenine dinucleotide + Octanoate (protein bound) -> [2Fe-2S] iron-sulfur cluster + 2 5'-Deoxyadenosine + 2 Fe2+ + Lipoate (protein bound) + 2 L-Methionine + Nicotinamide adenine dinucleotide - reduced | cytosol | - | WP_092863604.1 | -
Biotin synthase | [2Fe-2S] iron-sulfur cluster + S-Adenosyl-L-methionine + Dethiobiotin -> [2Fe-1S] desulfurated iron-sulfur cluster + Biotin + 5'-Deoxyadenosine + H+ + L-Methionine | cytosol | - | - | -
SUF [2Fe-2S] regeneration | [2Fe-1S] desulfurated iron-sulfur cluster + ATP + H2O + SufBCD scaffold complex + SufSE with bound sulfur -> ADP + 5 H+ + Phosphate + SufBCD with bound [2Fe-2S] cluster + SufSE sulfur acceptor complex | cytosol | - | WP_092858461.1 and WP_092858469.1 and WP_092858471.1 and WP_092858477.1 and WP_092862442.1 | -
SUF [2Fe-2S] Synthesis II | ATP + Flavin adenine dinucleotide reduced + 2 Fe2+ + H2O + SufBCD with bound [2Fe-2S] cluster + 2 SufSE with bound sulfur -> ADP + Flavin adenine dinucleotide oxidized + 7 H+ + Phosphate + SufBCD with two bound [2Fe-2S] clusters + 2 SufSE sulfur acceptor complex | cytosol | - | - | -
SUF [4Fe-4S] Reduction | Flavin adenine dinucleotide reduced + 2 H+ + SufBCD with two bound [2Fe-2S] clusters -> Flavin adenine dinucleotide oxidized + SufBCD with bound [4Fe-4S] cluster | cytosol | - | WP_092858461.1 and WP_092858469.1 and WP_092858471.1 | -
SUF [4Fe-4S] Transfer | 4 H+ + SufBCD with bound [4Fe-4S] cluster -> [4Fe-4S] iron-sulfur cluster + SufBCD scaffold complex | cytosol | - | WP_092858461.1 and WP_092858469.1 and WP_092858471.1 and WP_092865888.1 | -
SUF Cysteine desulfuration | L-Cysteine + SufSE sulfur acceptor complex -> L-Alanine + SufSE with bound sulfur | cytosol | - | WP_092858477.1 and WP_092862442.1 | -
SUF [2Fe-2S] Transfer | 4 H+ + SufBCD with bound [2Fe-2S] cluster -> [2Fe-2S] iron-sulfur cluster + SufBCD scaffold complex | cytosol | - | WP_092858461.1 and WP_092858469.1 and WP_092858471.1 and WP_092865888.1 | -
5'-deoxyadenosine nuclosidase | 5'-Deoxyadenosine + H2O -> 5'-deoxyribose + Adenine | cytosol | - | - | -
Ferrochelatase | Fe2+ + Protoporphyrin -> 2 H+ + Protoheme | cytosol | 4.99.1.1 | WP_092862955.1 | -
Sirohydrochlorin ferrochelatase | Fe2+ + Sirohydrochlorin -> 3 H+ + Siroheme | cytosol | 4.99.1.4 | WP_092858876.1 or WP_092859577.1 | -
3-methyl-2-oxobutanoate hydroxymethyltransferase | 3-Methyl-2-oxobutanoate + H2O + 5,10-Methylenetetrahydrofolate -> 2-Dehydropantoate + 5,6,7,8-Tetrahydrofolate | cytosol | 2.1.2.11 | WP_092864937.1 | -
2-dehydropantoate 2-reductase | 2-Dehydropantoate + H+ + Nicotinamide adenine dinucleotide phosphate - reduced -> Nicotinamide adenine dinucleotide phosphate + (R)-Pantoate | cytosol | 1.1.1.169 | WP_092858535.1 or WP_092858537.1 or WP_092860173.1 | -
Pantothenate synthase | Beta-Alanine + ATP + (R)-Pantoate -> AMP + H+ + (R)-Pantothenate + Diphosphate | cytosol | 6.3.2.1 | WP_092861502.1 or WP_092864934.1 | -
Pantothenate kinase | ATP + (R)-Pantothenate -> D-4'-Phosphopantothenate + ADP + H+ | cytosol | 2.7.1.33 | WP_092862360.1 | -
Phosphopantothenate-cysteine ligase | D-4'-Phosphopantothenate + CTP + L-Cysteine -> N-((R)-4-Phosphopantothenoyl)-L-cysteine + CMP + H+ + Diphosphate | cytosol | 6.3.2.5 | WP_092859611.1 | -
Phosphopantothenoylcysteine decarboxylase | N-((R)-4-Phosphopantothenoyl)-L-cysteine + H+ -> CO2 + Pantetheine 4'-phosphate | cytosol | 4.1.1.36 | WP_092859611.1 | -
Pantetheine-phosphate adenylyltransferase | ATP + H+ + Pantetheine 4'-phosphate -> Dephospho-CoA + Diphosphate | cytosol | 2.7.7.3 | WP_092859876.1 | -
Dephospho-CoA kinase | ATP + Dephospho-CoA -> ADP + Coenzyme A + H+ | cytosol | 2.7.1.24 | WP_092859699.1 | -
NAD diphosphatase | H2O + Nicotinamide adenine dinucleotide -> AMP + 2 H+ + NMN | cytosol | 3.6.1.9 | WP_092858777.1 or WP_092860097.1 | -
Nicotinamide-nucleotide adenylyltransferase | ATP + H+ + NMN -> Nicotinamide adenine dinucleotide + Diphosphate | cytosol | 2.7.7.18 | WP_092861979.1 | -
NAD kinase | ATP + Nicotinamide adenine dinucleotide -> ADP + H+ + Nicotinamide adenine dinucleotide phosphate | cytosol | 2.7.1.23 | WP_092860853.1 | -
NAD synthase (nh3) | ATP + Deamino-NAD+ + Ammonium -> AMP + H+ + Nicotinamide adenine dinucleotide + Diphosphate | cytosol | 6.3.1.5 | WP_092862116.1 | -
Nicotinamidase | H2O + Nicotinamide -> Nicotinate + Ammonium | cytosol | 3.5.1.19 | WP_092856559.1 or WP_092856804.1 or WP_092860340.1 or WP_092861037.1 | -
Nicotinic acid mononucleotide pyrophosphorylase | ATP + H2O + Nicotinate + 5-Phospho-alpha-D-ribose 1-diphosphate -> ADP + Nicotinate D-ribonucleotide + Phosphate + Diphosphate | cytosol | 6.3.4.21 | WP_092856584.1 | -
Naphthoate synthase | O-Succinylbenzoyl-CoA -> Coenzyme A + 1,4-Dihydroxy-2-naphthoate | cytosol | 4.1.3.36 | WP_092857087.1 or WP_092857451.1 or WP_092859160.1 | -
Octanoate non-lipoylated apo domain ligase | ATP + H+ + Octanoate (n-C8:0) -> AMP + Octanoate (protein bound) + Diphosphate | cytosol | - | WP_092864299.1 | -
Ribosylnicotinamide kinase | ATP + N Ribosylnicotinamide C11H15N2O5 -> ADP + H+ + NMN | cytosol | 2.7.1.22 | WP_092864194.1 | -
Coproporphyrinogen oxidase (O2 required) | Coproporphyrinogen III + 2 H+ + O2 -> 2 CO2 + 2 H2O + Protoporphyrinogen IX | cytosol | 1.3.3.3 | WP_092862716.1 | -
Protoporphyrinogen oxidase (aerobic) | 1.5 O2 + Protoporphyrinogen IX -> 3 H2O + Protoporphyrin | cytosol | 1.3.3.4 | WP_092859694.1 | -
Oxygen Independent coproporphyrinogen-III oxidase | 2 S-Adenosyl-L-methionine + Coproporphyrinogen III -> 2 CO2 + 2 5'-Deoxyadenosine + 2 L-Methionine + Protoporphyrinogen IX | cytosol | 1.3.99.22 | WP_092858943.1 or WP_092859445.1 | -
Glutamate-1-semialdehyde aminotransferase | L-Glutamate 1-semialdehyde <-> 5-Amino-4-oxopentanoate | cytosol | 5.4.3.8 | WP_092856750.1 or WP_092857083.1 or WP_092858576.1 | -
Porphobilinogen synthase | 2 5-Amino-4-oxopentanoate -> H+ + 2 H2O + Porphobilinogen | cytosol | 4.2.1.24 | WP_092864465.1 | -
Hydroxymethylbilane synthase | H2O + 4 Porphobilinogen -> Hydroxymethylbilane + 4 Ammonium | cytosol | 4.3.1.8 | WP_092863923.1 | -
Uroporphyrinogen-III synthase | Hydroxymethylbilane -> H2O + Uroporphyrinogen III | cytosol | 4.2.1.75 | WP_092858876.1 | -
Uroporphyrinogen methyltransferase | 2 S-Adenosyl-L-methionine + Uroporphyrinogen III -> 2 S-Adenosyl-L-homocysteine + Dihydrosirohydrochlorin + H+ | cytosol | 2.1.1.107 | WP_092858876.1 or WP_092859577.1 | -
Sirohydrochlorin dehydrogenase (NAD) | Dihydrosirohydrochlorin + Nicotinamide adenine dinucleotide -> H+ + Nicotinamide adenine dinucleotide - reduced + Sirohydrochlorin | cytosol | 1.3.1.76 | WP_092858876.1 or WP_092859577.1 | -
SHCHD3 | Dihydrosirohydrochlorin + Nicotinamide adenine dinucleotide -> H+ + Nicotinamide adenine dinucleotide - reduced + Sirohydrochlorin 2 | cytosol | - | WP_092859577.1 | -
Uroporphyrinogen decarboxylase (uroporphyrinogen III) | 4 H+ + Uroporphyrinogen III -> 4 CO2 + Coproporphyrinogen III | cytosol | 4.1.1.37 | WP_092859695.1 | -
Glutamyl-tRNA reductase | L-Glutamyl-tRNA(Glu) + H+ + Nicotinamide adenine dinucleotide phosphate - reduced -> L-Glutamate 1-semialdehyde + Nicotinamide adenine dinucleotide phosphate + TRNA (Glu) | cytosol | 1.2.1.70 | - | -
Glutamyl-tRNA synthetase | ATP + L-Glutamate + TRNA (Glu) -> AMP + L-Glutamyl-tRNA(Glu) + Diphosphate | cytosol | 6.1.1.24 | WP_092861190.1 or WP_092862120.1 | -